Solute transport > channels > chloride anion channel (VCCN)
Oryza alta, MapMan bin assignment (PLAZA 5.0)

Identifier: 24.3.8
Parent bin: Solute transport > channels

Genes assigned to this bin (2):
- GWHGAZTO000023
- GWHGAZTO021676
